Ubiquinone biosynthesis in Camellia sinensis

Class: Cofactor biosynthesis. Proteins placed by automatic annotation (unreviewed entries).

Member: 3-demethylubiquinol 3-O-methyltransferase (EC 2.1.1.64); polyprenyldihydroxybenzoate methyltransferase (EC 2.1.1.114). Genes: COQ3 (HYC85_014284, A0A7J7H709)
  a 3-demethylubiquinol + S-adenosyl-L-methionine = a ubiquinol + S-adenosyl-L-homocysteine + H(+) [RHEA:44380]
  a 3-demethylubiquinone + S-adenosyl-L-methionine = a ubiquinone + S-adenosyl-L-homocysteine [RHEA:81215]
  a 3,4-dihydroxy-5-(all-trans-polyprenyl)benzoate + S-adenosyl-L-methionine = a 4-hydroxy-3-methoxy-5-(all-trans-polyprenyl)benzoate + S-adenosyl-L-homocysteine + H(+) [RHEA:44452]
Member: 4-hydroxybenzoate polyprenyltransferase (EC 2.5.1.39). Genes: HYC85_023900 (A0A7J7GI86)
  an all-trans-polyprenyl diphosphate + 4-hydroxybenzoate = a 4-hydroxy-3-(all-trans-polyprenyl)benzoate + diphosphate [RHEA:44504]
Member: 4-hydroxy-3-methoxy-5-polyprenylbenzoate decarboxylase (EC 4.1.1.130). Genes: HYC85_015676 (A0A7J7H1C4), HYC85_017224 (A0A7J7H5F2)
  a 4-hydroxy-3-methoxy-5-(all-trans-polyprenyl)benzoate + H(+) = a 2-methoxy-6-(all-trans-polyprenyl)phenol + CO2 [RHEA:81179]
Other members. Genes: HYC85_003687 (A0A7J7HUE3)
